Organism: Phytoactinopolyspora mesophila. Proteins placed by automatic annotation (unreviewed entries).

Member: aconitate hydratase (EC 4.2.1.3). Genes: acnA (F7O44_02635, A0A7K3LZ38)
  citrate = D-threo-isocitrate [RHEA:10336]
Member: 3-isopropylmalate dehydratase (EC 4.2.1.33). Genes: leuC (F7O44_20285, A0A7K3M829)
  (2R,3S)-3-isopropylmalate = (2S)-2-isopropylmalate [RHEA:32287]

Pathway: propanoate degradation (organic acid metabolism) in Phytoactinopolyspora mesophila.
